A KEGG organism pathway
Organism: Actinobacillus arthritidis (Prokaryotes > Bacteria > other Gammaproteobacteria > Actinobacillus)
Genes are placed on KEGG's reference pathway by orthology. The organism may not use every step.

[Interactions and regulation (reference wiring, genes placed by orthology)]
  NYR89_02925 [sapA] binds NYR89_02930 [sapB].
  cpxA activates NYR89_03475 [cpxR].
  NYR89_03475 [cpxR] induces expression of NYR89_01435 [amiABC].
  NYR89_02940 [sapD] binds NYR89_02930 [sapB].
  NYR89_05960 [sapF] binds NYR89_02935 [sapC].
  lpxA activates KDO2-lipid A.

[Genes]
  NYR89_05985: phosphoethanolamine--lipid
  NYR89_02925: ABC transporter substrate-binding protein [K19226]
  NYR89_02930: ABC transporter permease subunit [K19227]
  NYR89_02935: ABC transporter permease subunit [K19228]
  NYR89_02940: ATP-binding cassette domain-containing protein [K19229]
  NYR89_05960: ATP-binding cassette domain-containing protein [K19230]
  cpxA (NYR89_03470): envelope stress sensor histidine kinase CpxA [K07640; EC 2.7.13.3]
  NYR89_03475: response regulator [K07662]
  NYR89_01435: N-acetylmuramoyl-L-alanine amidase [K01448; EC 3.5.1.28]
  NYR89_03160: efflux RND transporter periplasmic adaptor subunit [K03585]
  lpxA (NYR89_04815): acyl-ACP--UDP-N-acetylglucosamine O-acyltransferase [K00677; EC 2.3.1.129]

This pathway is Cationic antimicrobial peptide (CAMP) resistance - Actinobacillus arthritidis.
KEGG pathway aart01503
Class: Human Diseases > Drug resistance: antimicrobial
